Organism: Candidatus Nitrosopelagicus brevis. Proteins placed by automatic annotation (unreviewed entries).

Sub-pathway: AMP from IMP
Step 1 of 2: adenylosuccinate synthase (EC 6.3.4.4). Genes: purA (A7X95_06840, A0A0A7V196)
  IMP + L-aspartate + GTP = N(6)-(1,2-dicarboxyethyl)-AMP + GDP + phosphate + 2 H(+) [RHEA:15753]
Step 2 of 2: adenylosuccinate lyase (EC 4.3.2.2). Genes: A7X95_06700 (A0A0A7V921)
  N(6)-(1,2-dicarboxyethyl)-AMP = fumarate + AMP [RHEA:16853]
  (2S)-2-[5-amino-1-(5-phospho-beta-D-ribosyl)imidazole-4-carboxamido]succinate = 5-amino-1-(5-phospho-beta-D-ribosyl)imidazole-4-carboxamide + fumarate [RHEA:23920]

Pathway: AMP biosynthesis via de novo pathway (purine metabolism) in Candidatus Nitrosopelagicus brevis.
